A KEGG organism pathway
Organism: Oceanihabitans sp. IOP_32 (Prokaryotes > Bacteria > Bacteroidota > Oceanihabitans)
The steps and any description are KEGG's general ones. This genome's genes are matched to them by orthology.

Reaction sequence 1:
1) Pyruvate + Thiamin diphosphate => 2-(alpha-Hydroxyethyl)thiamine diphosphate. Pyruvate + Thiamin diphosphate <=> 2-(alpha-Hydroxyethyl)thiamine diphosphate + CO2 (R00014, EC 1.2.4.1). Catalysed by pyruvate dehydrogenase E1 component subunit alpha: pdhA (FEZ18_08850); pyruvate dehydrogenase E1 component subunit beta: FEZ18_09805.
2) 2-(alpha-Hydroxyethyl)thiamine diphosphate + Enzyme N6-(lipoyl)lysine <=> [Dihydrolipoyllysine-residue acetyltransferase] S-acetyldihydrolipoyllysine + Thiamin diphosphate (R03270, EC 1.2.4.1). Catalysed by pyruvate dehydrogenase E1 component subunit alpha: pdhA; pyruvate dehydrogenase E1 component subunit beta: FEZ18_09805.
3) [Dihydrolipoyllysine-residue acetyltransferase] S-acetyldihydrolipoyllysine <=> Acetyl-CoA + Enzyme N6-(dihydrolipoyl)lysine. Acetyl-CoA + Enzyme N6-(dihydrolipoyl)lysine <=> CoA + [Dihydrolipoyllysine-residue acetyltransferase] S-acetyldihydrolipoyllysine (R02569, EC 2.3.1.12). Catalysed by pyruvate dehydrogenase E2 component (dihydrolipoyllysine-residue acetyltransferase): FEZ18_08845.
- Alternative to steps 1-3: Pyruvate => Acetyl-CoA. Pyruvate + CoA + NAD+ <=> Acetyl-CoA + CO2 + NADH + H+ (R00209, EC 1.2.1.104). Catalysed by pyruvate dehydrogenase E1 component subunit alpha: pdhA; pyruvate dehydrogenase E1 component subunit beta: FEZ18_09805; dihydrolipoyl dehydrogenase: lpdA (FEZ18_11820), lpdA (FEZ18_12070); pyruvate dehydrogenase E2 component (dihydrolipoyllysine-residue acetyltransferase): FEZ18_08845.
4) Enzyme N6-(dihydrolipoyl)lysine <=> Enzyme N6-(lipoyl)lysine. Enzyme N6-(dihydrolipoyl)lysine + NAD+ <=> Enzyme N6-(lipoyl)lysine + NADH + H+ (R07618, EC 1.8.1.4). Catalysed by dihydrolipoyl dehydrogenase: lpdA.

Reaction sequence 2:
1) Acetyl-CoA <=> Acetyl phosphate. Acetyl-CoA + Orthophosphate <=> CoA + Acetyl phosphate (R00230, EC 2.3.1.8). Catalysed by phosphate acetyltransferase: FEZ18_03270.
2) Acetyl phosphate <=> Acetate. ATP + Acetate <=> ADP + Acetyl phosphate (R00315, EC 2.7.2.1). Catalysed by acetate kinase: FEZ18_03275, FEZ18_03280.

Reaction sequence 3:
1) (S)-Malate <=> Pyruvate + CO2. (S)-Malate + NADP+ <=> Pyruvate + CO2 + NADPH + H+ (R00216, EC 1.1.1.40). Catalysed by malate dehydrogenase (oxaloacetate-decarboxylating)(NADP+): FEZ18_04690.
2) Pyruvate <=> Phosphoenolpyruvate. ATP + Pyruvate + Orthophosphate <=> AMP + Phosphoenolpyruvate + Diphosphate (R00206, EC 2.7.9.1). Catalysed by pyruvate, orthophosphate dikinase: FEZ18_02845.

Further reactions:
- Phosphoenolpyruvate => Oxaloacetate. Orthophosphate + Oxaloacetate <=> H2O + Phosphoenolpyruvate + CO2 (R00345, EC 4.1.1.31). Catalysed by phosphoenolpyruvate carboxylase: FEZ18_07490.
- Phosphoenolpyruvate => Pyruvate. ATP + Pyruvate <=> ADP + Phosphoenolpyruvate (R00200, EC 2.7.1.40). Catalysed by pyruvate kinase: pyk (FEZ18_05740).
- Acetyl-CoA + Formate <=> Pyruvate. Acetyl-CoA + Formate <=> CoA + Pyruvate (R00212, EC 2.3.1.54). Catalysed by formate C-acetyltransferase: pflB (FEZ18_02855).
- Acetate <=> Acetyl adenylate. ATP + Acetate <=> Diphosphate + Acetyl adenylate (R00316, EC 6.2.1.1). Catalysed by acetyl-CoA synthetase: acs (FEZ18_02225).
- Acetyl adenylate <=> Acetyl-CoA. Acetyl adenylate + CoA <=> AMP + Acetyl-CoA (R00236, EC 6.2.1.1). Catalysed by acetyl-CoA synthetase: acs.
- Acetyl-CoA => Acetoacetyl-CoA. 2 Acetyl-CoA <=> CoA + Acetoacetyl-CoA (R00238, EC 2.3.1.9). Catalysed by acetyl-CoA C-acetyltransferase: FEZ18_12135.
- Acetyl-CoA => Malonyl-CoA. ATP + Acetyl-CoA + HCO3- <=> ADP + Orthophosphate + Malonyl-CoA (R00742, EC 6.4.1.2). Catalysed by acetyl-CoA carboxylase, biotin carboxylase subunit: accC (FEZ18_06915); acetyl-CoA carboxylase carboxyl transferase subunit alpha: FEZ18_00785; acetyl-CoA carboxylase carboxyl transferase subunit beta: FEZ18_11625; acetyl-CoA carboxylase biotin carboxyl carrier protein: accB (FEZ18_06910).
- Acetyl-CoA => alpha-Isopropylmalate. alpha-Isopropylmalate + CoA <=> Acetyl-CoA + 3-Methyl-2-oxobutanoic acid + H2O (R01213, EC 2.3.3.13). Catalysed by 2-isopropylmalate synthase: FEZ18_09960.
- (R)-Lactate <=> Pyruvate. (R)-Lactate + NAD+ <=> Pyruvate + NADH + H+ (R00704, EC 1.1.1.28). Catalysed by D-lactate dehydrogenase: FEZ18_08535.
- Oxaloacetate <=> Phosphoenolpyruvate. ATP + Oxaloacetate <=> ADP + Phosphoenolpyruvate + CO2 (R00341, EC 4.1.1.49). Catalysed by phosphoenolpyruvate carboxykinase (ATP): pckA (FEZ18_03935).
- Phosphoenolpyruvate => Pyruvate. Nucleoside triphosphate + Pyruvate <=> NDP + Phosphoenolpyruvate (R02320, EC 2.7.1.40). Catalysed by pyruvate kinase: pyk.
- (S)-Malate <=> Fumarate. (S)-Malate <=> Fumarate + H2O (R01082, EC 4.2.1.2). Catalysed by fumarate hydratase, class II: fumC (FEZ18_13825).
- Acetaldehyde <=> Acetate. Acetaldehyde + NAD+ + H2O <=> Acetate + NADH + H+ (R00710, EC 1.2.1.3). Catalysed by aldehyde dehydrogenase (NAD+): FEZ18_07055.
- (R)-S-Lactoylglutathione => (R)-Lactate. (R)-S-Lactoylglutathione + H2O <=> Glutathione + (R)-Lactate (R01736, EC 3.1.2.6). Catalysed by hydroxyacylglutathione hydrolase: FEZ18_13435.
- (R)-S-Lactoylglutathione <=> Methylglyoxal. (R)-S-Lactoylglutathione <=> Glutathione + Methylglyoxal (R02530, EC 4.4.1.5). Catalysed by lactoylglutathione lyase: FEZ18_07380, FEZ18_02200.

Compounds on the reference map, across all species:
Pyruvate; Acetyl-CoA; Acetate; Oxaloacetate; Succinate; Formate; Thiamin diphosphate; Phosphoenolpyruvate; Malonyl-CoA; Acetaldehyde; Fumarate; (S)-Malate; (S)-Lactate; Acetyl phosphate; (R)-Lactate; Acetoacetyl-CoA; (S)-Lactaldehyde; Ethanol; Methylglyoxal; (R)-Lactaldehyde; (R)-2-Hydroxybutane-1,2,4-tricarboxylate; (R)-2-Ethylmalate; alpha-Isopropylmalate; Acetylenedicarboxylate; (R)-S-Lactoylglutathione; 2-Hydroxyethylenedicarboxylate; 2-(alpha-Hydroxyethyl)thiamine diphosphate; Acetyl adenylate; 2-Propylmalate; Enzyme N6-(lipoyl)lysine; Enzyme N6-(dihydrolipoyl)lysine; [Dihydrolipoyllysine-residue acetyltransferase] S-acetyldihydrolipoyllysine

This pathway is Pyruvate metabolism - Oceanihabitans sp. IOP_32.
KEGG pathway oci00620
Class: Metabolism > Carbohydrate metabolism

Modules complete in this genome:
- Phosphate acetyltransferase-acetate kinase pathway, acetyl-CoA => acetate (M00579)
- Pyruvate oxidation, pyruvate => acetyl-CoA (M00307)
- CAM (Crassulacean acid metabolism), light (M00169)

Related pathways:
- Glycolysis / Gluconeogenesis; Citrate cycle (TCA cycle); Fatty acid biosynthesis; Alanine, aspartate and glutamate metabolism; Glycine, serine and threonine metabolism; Valine, leucine and isoleucine biosynthesis; Lysine biosynthesis; Glyoxylate and dicarboxylate metabolism; Propanoate metabolism; Butanoate metabolism; Nicotinate and nicotinamide metabolism
